Menaquinone biosynthesis in Neochlamydia S13

Genome GCF_000648235.2 (Chlamydiota); 9 of 12 orthologous groups present.

- MenF, Isochorismate synthase (COG1169; EC 5.4.4.2): TY21_RS04050 (WP_042239093.1, 356 aa)
- MenD, 2-succinyl-5-enolpyruvyl-6-hydroxy-3-cyclohexene-1-carboxylate synthase (COG1165; EC 2.2.1.9): TY21_RS04055 (WP_052354324.1, 532 aa)
- MenH, 2-succinyl-6-hydroxy-2,4-cyclohexadiene-1-carboxylate synthase (COG0596; EC 4.2.99.20): TY21_RS04060 (WP_052354322.1, 237 aa)
- MenE/FadK, O-succinylbenzoic acid-CoA ligase (COG0318; EC 6.2.1.26): TY21_RS03570 (WP_232044400.1, 910 aa), TY21_RS04095 (WP_052354318.1, 372 aa)
- MenB, 1,4-dihydroxy-2-naphthoyl-CoA synthase (COG0447; EC 4.1.3.36): TY21_RS04065 (WP_042239090.1, 276 aa)
- FadM, 1,4-dihydroxy-2-naphthoyl-CoA hydrolase (COG0824; EC 3.1.2.28): TY21_RS00830 (WP_042239871.1, 140 aa)
- MenA, 1,4-dihydroxy-2-naphthoate polyprenyltransferase (COG1575; EC 2.5.1.74): TY21_RS04070 (WP_042239087.1, 302 aa)
- Add, 6-amino-6-deoxyfutalosine deaminase (COG1816; EC 3.5.4.40): TY21_RS03025 (WP_042239557.1, 707 aa)
- MtnN, Futalosine hydrolase (COG0775; EC 3.2.2.26): TY21_RS00380 (WP_232044367.1, 294 aa)
Not found in this genome: MenC (COG1441), MqnA (COG1427), MqnD (COG2107)
